Organism: Cryptosporangium phraense. Proteins placed by automatic annotation (unreviewed entries).

Member: 3-hydroxyacyl-CoA dehydrogenase (EC 1.1.1.35). Genes: FL583_14245 (A0A545ATP3)
  a (3S)-3-hydroxyacyl-CoA + NAD(+) = a 3-oxoacyl-CoA + NADH + H(+) [RHEA:22432]
Other members. Genes: FL583_08540 (A0A545AWN9)

Pathway: fatty acid beta-oxidation (lipid metabolism) in Cryptosporangium phraense.
